# Cationic antimicrobial peptide (CAMP) resistance - Aureispira anguillae
KEGG pathway aup01503
Organism: Aureispira anguillae (Prokaryotes > Bacteria > Bacteroidota > Aureispira)
Derived from the reference map by orthology, which does not show that the pathway is active here.
Only part of this genome's gene assignments is listed here.
Class: Human Diseases > Drug resistance: antimicrobial

Cationic antimicrobial peptides (CAMPs) play an important role in host defense against microbial infection and are key components of the innate immune response. These are found among all classes of life ranging from prokaryotes to humans. In addition to the natural peptides, thousands of synthetic variants have been produced. CAMPs weaken the integrity of the bacterial inner and outer membranes and subsequently kill bacterial cells. On the other hand, bacteria have developed a number of mechanisms against CAMPs. These resistance mechanisms include decreased affinity to CAMPs by substitution of anionic cell surface constituents with cationic molecules; biosynthesis and crosslinking of cell envelope components; external trapping mechanisms that bind or neutralize the CAMPs by direct secretion of proteins, or the release of CAMPs binding molecules from the host cell surface; membrane efflux pumps; and production of peptidases.

## Interactions and regulation (reference wiring, genes placed by orthology)
- Key: -> activation, -| inhibition, => induced expression, =| repressed expression, --- binding, -+- dissociation, ..> indirect effect, -/- lost interaction, ... state change.
- AsAng_0032290 [lpxA] -> KDO2-lipid A

## Genes
- AsAng_0032290: acyl-ACP--UDP-N-acetylglucosamine O-acyltransferase [K00677; EC 2.3.1.129]
